Organism: Rehaibacterium terrae. Proteins placed by automatic annotation (unreviewed entries).

Sub-pathway: L-tryptophan from chorismate
Step 1 of 5: anthranilate synthase (EC 4.1.3.27). Genes: trpE (HNQ58_000305, A0A7W7V8U1)
  chorismate + L-glutamine = anthranilate + pyruvate + L-glutamate + H(+) [RHEA:21732]
Step 2 of 5: anthranilate phosphoribosyltransferase (EC 2.4.2.18). Genes: trpD (HNQ58_000307, A0A7W7V760)
  N-(5-phospho-beta-D-ribosyl)anthranilate + diphosphate = 5-phospho-alpha-D-ribose 1-diphosphate + anthranilate [RHEA:11768]
Step 3 of 5: phosphoribosylanthranilate isomerase (EC 5.3.1.24). Genes: trpF (HNQ58_001108, A0A7W7XZB8)
  N-(5-phospho-beta-D-ribosyl)anthranilate = 1-(2-carboxyphenylamino)-1-deoxy-D-ribulose 5-phosphate [RHEA:21540]
Step 4 of 5: indole-3-glycerol-phosphate synthase (EC 4.1.1.48). Genes: trpC (HNQ58_000308, A0A7W7V8R4)
  1-(2-carboxyphenylamino)-1-deoxy-D-ribulose 5-phosphate + H(+) = (1S,2R)-1-C-(indol-3-yl)glycerol 3-phosphate + CO2 + H2O [RHEA:23476]
Step 5 of 5: tryptophan synthase (EC 4.2.1.20). Genes: trpB (HNQ58_001107, A0A7W7XZB4), trpA (HNQ58_001106, A0A7W7XZD1)
  (1S,2R)-1-C-(indol-3-yl)glycerol 3-phosphate + L-serine = D-glyceraldehyde 3-phosphate + L-tryptophan + H2O [RHEA:10532]

Pathway: L-tryptophan biosynthesis (amino-acid biosynthesis) in Rehaibacterium terrae.
